Pathway: Steroid degradation - Flavobacterium bizetiae
KEGG pathway fbi00984
Organism: Flavobacterium bizetiae (Prokaryotes > Bacteria > Bacteroidota > Flavobacterium)
Derived from the reference map by orthology, which does not show that the pathway is active here.
Class: Metabolism > Xenobiotics biodegradation and metabolism

Reactions:
* 3-[(3aS,4S,5R,7aS)-5-Hydroxy-7a-methyl-1-oxooctahydro-1H-inden-4-yl]-3-oxopropanoyl-CoA => Acetyl-CoA + (3aS,4S,5R,7aS)-5-Hydroxy-7a-methyl-1-oxooctahydro-1H-indene-4-carboxyl-CoA. 3-[(3aS,4S,5R,7aS)-5-Hydroxy-7a-methyl-1-oxooctahydro-1H-inden-4-yl]-3-oxopropanoyl-CoA + CoA <=> (3aS,4S,5R,7aS)-5-Hydroxy-7a-methyl-1-oxooctahydro-1H-indene-4-carboxyl-CoA + Acetyl-CoA (R13479, EC 2.3.1.16). Catalysed by acetyl-CoA acyltransferase: L0669_21645.
* 9-Carboxy-6-methyl-3,7-dioxononanoyl-CoA => Acetyl-CoA + 7-Carboxy-4-methyl-5-oxoheptanoyl-CoA. 9-Carboxy-6-methyl-3,7-dioxononanoyl-CoA + CoA <=> 7-Carboxy-4-methyl-5-oxoheptanoyl-CoA + Acetyl-CoA (R13483, EC 2.3.1.16). Catalysed by acetyl-CoA acyltransferase: L0669_21645.
* 3,24-Dioxocholest-4-en-26-oyl-CoA => Propanoyl-CoA + 3-Oxochol-4-en-24-oyl-CoA. 3,24-Dioxocholest-4-en-26-oyl-CoA + CoA <=> 3-Oxochol-4-en-24-oyl-CoA + Propanoyl-CoA (R13467, EC 2.3.1.16). Catalysed by acetyl-CoA acyltransferase: L0669_21645.
* 3,22-Dioxochol-4-en-24-oyl-CoA => Acetyl-CoA + 3-Oxopregnene-20-carboxyl-CoA. 3,22-Dioxochol-4-en-24-oyl-CoA + CoA <=> 3-Oxopregnene-20-carboxyl-CoA + Acetyl-CoA (R13471, EC 2.3.1.16). Catalysed by acetyl-CoA acyltransferase: L0669_21645.
